Organism: Candidatus Bodocaedibacter vickermanii. Proteins placed by automatic annotation (unreviewed entries).

Sub-pathway: L-homoserine from L-aspartate
Step 1 of 3: aspartate kinase (EC 2.7.2.4). Genes: lysC (CPBP_00994, A0A7L9RUH5)
  L-aspartate + ATP = 4-phospho-L-aspartate + ADP [RHEA:23776]

Pathway: L-methionine biosynthesis via de novo pathway (amino-acid biosynthesis) in Candidatus Bodocaedibacter vickermanii.
